Pathway: Starch and sucrose metabolism - Candidatus Blochmanniella camponoti
KEGG pathway bhb00500
Organism: Candidatus Blochmanniella camponoti (Prokaryotes > Bacteria > Enterobacteria > Blochmanniella)
Projected from a reference pathway through KEGG orthologs, so not all of it need apply to this organism.
Class: Metabolism > Carbohydrate metabolism

## Reactions
D-Glucose 1-phosphate <=> D-Glucose 6-phosphate (R08639, EC 5.4.2.2). Catalysed by phosphoglucomutase: M9394_03260.
D-Glucose 6-phosphate <=> D-Fructose 6-phosphate (R00771, EC 5.3.1.9). Catalysed by glucose-6-phosphate isomerase: pgi (M9394_01575).
